Alginate biosynthesis in Pseudomonas abietaniphila

Class: Glycan biosynthesis. Proteins placed by automatic annotation (unreviewed entries).

Member: GDP-mannose 6-dehydrogenase (EC 1.1.1.132). Genes: SAMN05216605_108165 (A0A1G8FCD3)
  GDP-alpha-D-mannose + 2 NAD(+) + H2O = GDP-alpha-D-mannuronate + 2 NADH + 3 H(+) [RHEA:21728]
Member: mannuronan 5-epimerase (EC 5.1.3.37). Genes: SAMN05216605_108160 (A0A1G8FBS5)
  [(1->4)-beta-D-mannuronosyl](n) = [alginate](n) [RHEA:45572]
Other members. Genes: SAMN05216605_108155 (A0A1G8FBA7), SAMN05216605_108156 (A0A1G8FBC2), SAMN05216605_108157 (A0A1G8FBG1), SAMN05216605_108159 (A0A1G8FBM9)
